Organism: Tarenaya hassleriana
Source: MapMan bin assignment (PLAZA 5.0)

Genes assigned to this bin (1):
- THA.LOC104812753

MapMan bin: RNA processing > organelle machinery > plastidial mRNA stabilisation > ribonucleoprotein (CP33b)
Identifier: 16.11.2.4
Parent bin: RNA processing > organelle machinery > plastidial mRNA stabilisation
